Organism: Xenopus tropicalis

Ligands in cell-cell communication lists:
- nrxn1: listed by ConnectomeDB2025; inferred from the human pair; PMID 20537373

Receptor: cbln1